Pyrimidine biosynthesis

Organism: Bos taurus
Source: Reactome R-BTA-500753; GO: pyrimidine nucleoside biosynthetic process (GO:0046134)

Inferred computationally, by protein orthology, from the curated human pathway; names of forms and residue numbers follow that pathway's proteins.

References, PMID: 6105839

Part of: Nucleotide biosynthesis

Steps, following the curated links (steps without a link are placed after those that make their inputs):

1. CAD hexamer transforms L-Gln to CAP
L-Gln + H2O + 2 ATP + HCO3- → Pi + 2 ADP + CAP + L-Glu + 2 H+
Takes place in: cytosol
Catalysed by: CAD hexamer, carbamoyl-phosphate synthase (glutamine-hydrolyzing) activity (EC 6.3.5.5)
Where:
  L-Gln = L-glutamine zwitterion
  HCO3- = hydrogencarbonate
  CAP = carbamoyl phosphate(2-)
  L-Glu = L-glutamate(1-)
  CAD hexamer = complex of 6 CAD
References, PMID: 8619816, 4684686
Followed by: step 2

2. CAD hexamer transforms CAP to N-carb-L-Asp
CAP + L-Asp → N-carb-L-Asp + Pi + H+
Takes place in: cytosol
Catalysed by: CAD hexamer, aspartate carbamoyltransferase activity (EC 2.1.3.2)
Where:
  L-Asp = L-aspartate(1-)
  N-carb-L-Asp = N-carbamoyl-L-aspartate(2-)
References, PMID: 8619816, 2995985, 4684686
Followed by: step 3

3. CAD hexamer dehydrates N-carb-L-Asp to (S)-DHO
N-carb-L-Asp + H+ → (S)-DHO + H2O
Takes place in: cytosol
Catalysed by: CAD hexamer, dihydroorotase activity (EC 3.5.2.3)
Where:
  (S)-DHO = (S)-dihydroorotate
References, PMID: 8619816
Followed by: step 4

4. DHODH:FMN oxidises (S)-DHO to orotate
(S)-DHO [cytosol] + CoQ [mitochondrial inner membrane] → QH2 [mitochondrial inner membrane] + ORO [cytosol]
Catalysed by: DHODH:FMN [mitochondrial inner membrane], dihydroorotate dehydrogenase activity (EC 1.3.5.2)
Where:
  CoQ = coenzyme Q10
  QH2 = ubiquinol
  ORO = orotate
  DHODH:FMN = complex of FMN, DHODH
References, PMID: 10889450, 165196, 6105839, 9693067, 13115431
Followed by: step 5

5. UMPS dimer transfers phosphoribosyl group to ORO to form OMP
PRPP + ORO → PPi + OMP
Takes place in: cytosol
Catalysed by: UMPS dimer, orotate phosphoribosyltransferase activity (EC 2.4.2.10)
Where:
  PRPP = 5-O-phosphonato-alpha-D-ribofuranosyl diphosphate(5-)
  OMP = orotidine 5'-phosphate(3-)
  UMPS dimer = complex of 2 UMPS
References, PMID: 8631878, 9042911, 18184586, 6893554
Follows, from another pathway: PRPS1 dimer pyrophosphorylates R5P using dATP (in PRPP biosynthesis); PRPS dimers pyrophosphorylate R5P using ATP (in PRPP biosynthesis)
Followed by: step 6
Leads on, in another pathway, to: PPA1 hydrolyzes pyrophosphate to orthophosphate (in Cytosolic tRNA aminoacylation)

6. UMPS dimer decarboxylates OMP to UMP
OMP + H+ → UMP + CO2
Takes place in: cytosol
Catalysed by: UMPS dimer, orotidine-5'-phosphate decarboxylase activity (EC 4.1.1.23)
Where:
  UMP = uridine 5'-monophosphate(2-)
References, PMID: 8631878, 9042911, 18184586, 6893554
Leads on, in another pathway, to: CMP + ATP => CDP + ADP (in Interconversion of nucleotide di- and triphosphates)

7. DHODH:FMN binds DHODH inhibitors
DHODH inhibitors [cytosol] + DHODH:FMN [mitochondrial inner membrane] → DHODH:FMN:DHODH inhibitors [mitochondrial inner membrane]
Where:
  DHODH inhibitors = any of leflunomide, teriflunomide, S312, S416, brequinar, vidofludimus
  leflunomide = leflunomide [Guide to Pharmacology:6825]
  teriflunomide = teriflunomide [Guide to Pharmacology:6844]
  S312 = S312 [Guide to Pharmacology:11163]
  S416 = S416 [Guide to Pharmacology:11164]
  brequinar = brequinar [Guide to Pharmacology:7406]
  vidofludimus = vidofludimus [Guide to Pharmacology:9860]
  DHODH:FMN:DHODH inhibitors = complex of DHODH inhibitors, DHODH:FMN
References, PMID: 8573583, 32696396, 32494856, 21157651, 11053058, 32735689, 32754890

Participating genes (3): CAD, DHODH, UMPS